FAD biosynthesis in Salinibacillus kushneri

Class: Cofactor biosynthesis. Proteins placed by automatic annotation (unreviewed entries).

Sub-pathway: FAD from FMN
Step 1 of 1: FAD synthase (EC 2.7.7.2); riboflavin kinase (EC 2.7.1.26). Genes: SAMN05421676_102137 (A0A1I0AFA5), SAMN05421676_104306 (A0A1I0E7R3)
  FMN + ATP + H(+) = FAD + diphosphate [RHEA:17237]
  riboflavin + ATP = FMN + ADP + H(+) [RHEA:14357]
